Adenosylcobalamin biosynthesis in Coraliomargarita akajimensis DSM 45221

Class: Cofactor biosynthesis. Proteins placed by automatic annotation (unreviewed entries).

Sub-pathway: adenosylcobalamin from cob(II)yrinate a,c-diamide
Step 2 of 7: corrinoid adenosyltransferase (EC 2.5.1.17). Genes: Caka_0803 (D5EQ59)
  2 cob(II)yrinate a,c diamide + reduced [electron-transfer flavoprotein] + 2 ATP = 2 adenosylcob(III)yrinate a,c-diamide + 2 triphosphate + oxidized [electron-transfer flavoprotein] + 3 H(+) [RHEA:11528]
  2 cob(II)alamin + reduced [electron-transfer flavoprotein] + 2 ATP = 2 adenosylcob(III)alamin + 2 triphosphate + oxidized [electron-transfer flavoprotein] + 3 H(+) [RHEA:28671]

Not placed at a step:
Other members. Genes: cobQ (Caka_2023, D5ELA5)
